EMBL GEMs Thermosulfidibacter takaii ABI70S6: Central Metabolism
Organism: Thermosulfidibacter takaii ABI70S6
6 reactions and 6 genes.
The model file names no subsystems; reactions are grouped by the subsystem or pathway that their identifiers have in BiGG, VMH, KEGG or MetaCyc, so a group may be only a fragment of its pathway.

reaction | equation | compartment | EC | gene rule | PMID
GHBDHy: Gamma-hydroxybutyrate dehydrogenase (NADPH) | H+ + Nicotinamide adenine dinucleotide phosphate - reduced + Succinic semialdehyde <=> Gamma-hydroxybutyrate + Nicotinamide adenine dinucleotide phosphate | cytosol | 1.1.1.-, 1.1.1. | WP_083498646.1 | -
OCOAT3r: 3-oxoacid CoA-transferase (Succinyl-CoA: 4-hydroxybutanoate) | Gamma-hydroxybutyrate + Succinyl-CoA <=> Succinate + 4-Hydroxybutanoyl-CoA | cytosol | - | - | -
IBTMr: Isobutyryl-CoA mutase | Butanoyl-CoA <=> Isobutyryl-CoA | cytosol | 5.4.99.13 | WP_068549817.1 and WP_068550138.1 | -
OCOAT1: 3-oxoacid CoA-transferase (Succinyl-CoA: acetoacetate) | Acetoacetate + Succinyl-CoA => Acetoacetyl-CoA + Succinate | cytosol | 2.8.3.5 | WP_068549816.1 | -
PPDK: Pyruvate,phosphate dikinase. | ATP + Phosphate + Pyruvate => AMP + H+ + Phosphoenolpyruvate + Diphosphate | cytosol | 2.7.9.1 | WP_068550426.1 | -
VACOAI: Vinylacetyl-CoA Delta-isomerase | Vinylacetyl-CoA <=> Crotonoyl-CoA | cytosol | 5.3.3.3 | WP_068549126.1 | -

Genes: WP_083498646.1, WP_068549817.1, WP_068550138.1, WP_068549816.1, WP_068550426.1, WP_068549126.1